Tetrahydrofolate biosynthesis in Striga asiatica

Class: Cofactor biosynthesis. Proteins placed by automatic annotation (unreviewed entries).

Sub-pathway: 2-amino-4-hydroxy-6-hydroxymethyl-7,8-dihydropteridine diphosphate from 7,8-dihydroneopterin triphosphate
Step 3 of 4: dihydroneopterin aldolase (EC 4.1.2.25). Genes: STAS_21729 (A0A5A7QHH4)
  7,8-dihydroneopterin = 6-hydroxymethyl-7,8-dihydropterin + glycolaldehyde [RHEA:10540]
Step 4 of 4: 2-amino-4-hydroxy-6-hydroxymethyldihydropteridine diphosphokinase (EC 2.7.6.3). Genes: STAS_24113 (A0A5A7QQ92)
  6-hydroxymethyl-7,8-dihydropterin + ATP = (7,8-dihydropterin-6-yl)methyl diphosphate + AMP + H(+) [RHEA:11412]

Sub-pathway: 4-aminobenzoate from chorismate
Step 1 of 2: aminodeoxychorismate synthase (EC 2.6.1.85). Genes: STAS_20075 (A0A5A7QD76)
  chorismate + L-glutamine = 4-amino-4-deoxychorismate + L-glutamate [RHEA:11672]

Sub-pathway: 7,8-dihydrofolate from 2-amino-4-hydroxy-6-hydroxymethyl-7,8-dihydropteridine diphosphate and 4-aminobenzoate
Step 1 of 2: dihydropteroate synthase (EC 2.5.1.15); 2-amino-4-hydroxy-6-hydroxymethyldihydropteridine diphosphokinase (EC 2.7.6.3). Genes: STAS_33535 (A0A5A7RF84)
  (7,8-dihydropterin-6-yl)methyl diphosphate + 4-aminobenzoate = 7,8-dihydropteroate + diphosphate [RHEA:19949]
  6-hydroxymethyl-7,8-dihydropterin + ATP = (7,8-dihydropterin-6-yl)methyl diphosphate + AMP + H(+) [RHEA:11412]

Sub-pathway: 5,6,7,8-tetrahydrofolate from 7,8-dihydrofolate
Step 1 of 1: dihydrofolate reductase (EC 1.5.1.3); thymidylate synthase (EC 2.1.1.45). Genes: STAS_08071 (A0A5A7PGM4)
  (6S)-5,6,7,8-tetrahydrofolate + NADP(+) = 7,8-dihydrofolate + NADPH + H(+) [RHEA:15009]
  dUMP + (6R)-5,10-methylene-5,6,7,8-tetrahydrofolate = 7,8-dihydrofolate + dTMP [RHEA:12104]

Not placed at a step:
Other members. Genes: STAS_07903 (A0A5A7PGS4)
